# CHCHD2P9
Organism: Homo sapiens
Evidence: text mining, prediction, high-throughput screens or automatic expansion of pathway diagrams; not curated as such by hand
Identifier: Q5T1J5
Protein name: Putative coiled-coil-helix-coiled-coil-helix domain-containing protein CHCHD2P9, mitochondrial

Text-mined or predicted regulation:
1. Transcription factors without a cited paper, each regulates transcription of CHCHD2P9: CEBPA, CTCF, ESR1, FOXA1, GATA2, GATA3, PRDM14, STAT1, TAL1, TFAP2C, TP53 [PAZAR, DoRothEA confidence D]; LEF1 [ReMap, DoRothEA confidence D]